Gut microbiome atlas model msp_1018: Fatty acid biosynthesis
Organism: Candidatus Methanomethylophilus alvus / Methanoculleus sp. CAG:1088 (metagenomic species pangenome msp_1018)
17 reactions.
The model file names no subsystems; reactions are grouped by the subsystem or pathway that their identifiers have in BiGG, VMH, KEGG or MetaCyc, so a group may be only a fragment of its pathway.

1. Acetyl-CoA:carbon-dioxide ligase (ADP-forming), EC 6.4.1.2
   ATP + Acetyl-CoA + H2CO3 <=> ADP + Phosphate + H+ + Malonyl-CoA  (cytosol)

2. Palmitate:CoA ligase (AMP-forming), EC 6.2.1.3
   ATP + CoA + H+ + Palmitate => PPi + AMP + Palmitoyl-CoA  (cytosol)

3. (3R)-3-Hydroxybutanoyl-[acyl-carrier protein]:NADP+ oxidoreductase, EC 1.1.1.100, 2.3.1.85, 2.3.1.86
   NADP + (R)-3-Hydroxybutanoyl-[acyl-carrier protein] <=> NADPH + H+ + Acetoacetyl-ACP  (cytosol)

4. Octanoyl-[acyl-carrier protein]:malonyl-[acyl-carrier-protein], EC 2.3.1.41, 2.3.1.85, 2.3.1.86, 2.3.1.179, 2.3.1.180
   H+ + Octanoyl-ACP + Malonyl-acyl-carrierprotein- => CO2 + 3-oxodecanoyl-acp + ACP  (cytosol)

5. (3R)-3-Hydroxydecanoyl-[acyl-carrier-protein]:NADP+ oxidoreductase, EC 1.1.1.100, 2.3.1.85, 2.3.1.86
   NADPH + H+ + 3-oxodecanoyl-acp => NADP + (R)-3-Hydroxydecanoyl-[acyl-carrier protein]  (cytosol)

6. Tetradecanoyl-[acyl-carrier protein]:malonyl-[acyl-carrier-protein], EC 2.3.1.41, 2.3.1.85, 2.3.1.86, 2.3.1.179, 2.3.1.180
   H+ + Myristoyl-ACP + Malonyl-acyl-carrierprotein- => CO2 + 3-oxohexadecanoyl-acp + ACP  (cytosol)

7. (3R)-3-Hydroxypalmitoyl-[acyl-carrier-protein]:NADP+ oxidoreductase, EC 1.1.1.100, 2.3.1.85, 2.3.1.86
   NADPH + H+ + 3-oxohexadecanoyl-acp => NADP + R-3-hydroxypalmitoyl-acyl-carrierprotein-  (cytosol)

8. dodecanoyl-[acyl-carrier-protein]:malonyl-[acyl-carrier-protein], EC 2.3.1.41, 2.3.1.85, 2.3.1.86, 2.3.1.179, 2.3.1.180
   H+ + Dodecanoyl-ACP + Malonyl-acyl-carrierprotein- => CO2 + 3-oxotetradecanoyl-acp + ACP  (cytosol)

9. (3R)-3-Hydroxytetradecanoyl-[acyl-carrier-protein]:NADP+, EC 1.1.1.100, 2.3.1.85, 2.3.1.86
   NADPH + H+ + 3-oxotetradecanoyl-acp => NADP + HMA  (cytosol)

10. butyryl-[acyl-carrier protein]:malonyl-[acyl-carrier-protein], EC 2.3.1.41, 2.3.1.85, 2.3.1.86, 2.3.1.179, 2.3.1.180
   H+ + Butyryl-ACP + Malonyl-acyl-carrierprotein- => CO2 + 3-Oxohexanoyl-[acp] + ACP  (cytosol)

11. (3R)-3-Hydroxyhexanoyl-[acyl-carrier-protein]:NADP+ oxidoreductase, EC 1.1.1.100, 2.3.1.85, 2.3.1.86
   NADPH + H+ + 3-Oxohexanoyl-[acp] => NADP + D-3-Hydroxyhexanoyl-[acp]  (cytosol)

12. Acyl-[acyl-carrier-protein]:malonyl-[acyl-carrier-protein], EC 2.3.1.41, 2.3.1.85, 2.3.1.86, 2.3.1.179, 2.3.1.180
   H+ + Malonyl-acyl-carrierprotein- + Acetyl-ACP => CO2 + Acetoacetyl-ACP + ACP  (cytosol)

13. Decanoyl-[acyl-carrier protein]:malonyl-[acyl-carrier-protein], EC 2.3.1.41, 2.3.1.85, 2.3.1.86, 2.3.1.179, 2.3.1.180
   H+ + Decanoyl-ACP + Malonyl-acyl-carrierprotein- => CO2 + 3-oxododecanoyl-acp + ACP  (cytosol)

14. (3R)-3-Hydroxydodecanoyl-[acyl-carrier-protein]:NADP+ oxidoreductase, EC 1.1.1.100, 2.3.1.85, 2.3.1.86
   NADPH + H+ + 3-oxododecanoyl-acp => NADP + D-3-Hydroxydodecanoyl-[acp]  (cytosol)

15. hexanoyl-[acyl-carrier protein]:malonyl-[acyl-carrier-protein], EC 2.3.1.41, 2.3.1.85, 2.3.1.86, 2.3.1.179, 2.3.1.180
   H+ + Hexanoyl-ACP + Malonyl-acyl-carrierprotein- => CO2 + 3-oxooctanoyl-acp + ACP  (cytosol)

16. (3R)-3-Hydroxyoctanoyl-[acyl-carrier-protein]:NADP+ oxidoreductase, EC 1.1.1.100, 2.3.1.85, 2.3.1.86
   NADPH + H+ + 3-oxooctanoyl-acp => NADP + (R)-3-Hydroxyoctanoyl-[acyl-carrier protein]  (cytosol)

17. 3oxoacyl-acp reductase (c18:0), EC 1.1.1.100
   NADPH + H+ + 3-Oxostearoyl-[acp] => NADP + 3-Hydroxystearoyl-[acp]  (cytosol)